Organism: Solanum lycopersicum
Source: MapMan bin assignment (PLAZA 5.0)

Genes assigned to this bin (1):
- Solyc04g080590.4

MapMan bin: Protein homeostasis > ubiquitin-proteasome system > 26S proteasome > 20S core particle > alpha-type components > component alpha type-6
Identifier: 19.2.5.1.1.6
Parent bin: Protein homeostasis > ubiquitin-proteasome system > 26S proteasome > 20S core particle > alpha-type components
